# Phosphonate and phosphinate metabolism - Columba livia (rock pigeon)
KEGG pathway clv00440
Organism: Columba livia (rock pigeon) (Eukaryotes > Animals > Birds > other Neoaves)
The steps and any description are KEGG's general ones. This genome's genes are matched to them by orthology.
Class: Metabolism > Metabolism of other amino acids

## Reactions
  2-Aminoethylphosphonate => CMP-2-aminoethylphosphonate. CTP + 2-Aminoethylphosphonate <=> Diphosphate + CMP-2-aminoethylphosphonate (R04247, EC 2.7.7.14). Catalysed by ethanolamine-phosphate cytidylyltransferase: PCYT2 (102086607).
  CMP-2-aminoethylphosphonate => Diacylglyceryl-2-aminoethylphosphonate. CMP-2-aminoethylphosphonate + 1,2-Diacyl-sn-glycerol <=> CMP + Diacylglyceryl-2-aminoethylphosphonate (R04920, EC 2.7.8.1). Catalysed by ethanolaminephosphotransferase: 102084222, SELENOI (102087192); choline/ethanolamine phosphotransferase: CEPT1 (102084659).
  N-Trimethyl-2-aminoethylphosphonate => CMP-N-trimethyl-2-aminoethylphosphonate. CTP + N-Trimethyl-2-aminoethylphosphonate <=> Diphosphate + CMP-N-trimethyl-2-aminoethylphosphonate (R02590, EC 2.7.7.15). Catalysed by choline-phosphate cytidylyltransferase: PCYT1B (102098473), PCYT1A (102098863).
  CMP-N-trimethyl-2-aminoethylphosphonate => Diacylglyceryl-N-trimethyl-2-aminoethylphosphonate. CMP-N-trimethyl-2-aminoethylphosphonate + 1,2-Diacyl-sn-glycerol <=> CMP + Diacylglyceryl-N-trimethyl-2-aminoethylphosphonate (R04922, EC 2.7.8.2). Catalysed by diacylglycerol cholinephosphotransferase: CHPT1 (102086581); choline/ethanolamine phosphotransferase: CEPT1.
